Pyridoxal 5'-phosphate salvage in Neolewinella marina

Class: Cofactor metabolism. Proteins placed by automatic annotation (unreviewed entries).

Sub-pathway: pyridoxal 5'-phosphate from pyridoxine 5'-phosphate
Step 1 of 1: pyridoxal 5'-phosphate synthase (EC 1.4.3.5). Genes: pdxH (CGL56_11735, A0A2G0CEF4)
  pyridoxine 5'-phosphate + O2 = pyridoxal 5'-phosphate + H2O2 [RHEA:15149]
  pyridoxamine 5'-phosphate + O2 + H2O = pyridoxal 5'-phosphate + H2O2 + NH4(+) [RHEA:15817]
